Organism: Gallus gallus

Ligands in cell-cell communication lists:
1. CLCF1: listed by ConnectomeDB2025; inferred from the human pair; PMID 10966616, 11285233
2. CNTF (Ciliary neurotrophic factor): listed by ConnectomeDB2025; inferred from the human pair; PMID 16051226
3. CRLF1: listed by ConnectomeDB2025; inferred from the human pair; PMID 10966616, 11285233, 11294841
4. IL11: listed by ConnectomeDB2025; inferred from the human pair; PMID 10948192, 7957045
5. IL12A: listed by ConnectomeDB2025; inferred from the human pair; PMID 22306691
6. IL23R: listed by ConnectomeDB2025; inferred from the human pair; PMID 28280243
7. IL6 (Interleukin-6): listed by ConnectomeDB2025; inferred from the human pair; PMID 9694899
8. LIF: listed by ConnectomeDB2025; inferred from the human pair; PMID 16051226, 9568895

Receptor: IL6ST